Inorganic Ion Transport and Metabolism in Lutibacter oricola DSM 24956
Subsystem of EMBL GEMs Lutibacter oricola DSM 24956, a genome-scale metabolic model of Lutibacter oricola DSM 24956. It holds 26 reactions and 12 genes.
The model file names no subsystems; reactions are grouped by the subsystem or pathway that their identifiers have in BiGG, VMH, KEGG or MetaCyc, so a group may be only a fragment of its pathway.

1. Arsenate reductase (ASR), EC 1.20.4.1
   Arsenate + 2 Reduced glutathione → Arsenite + Oxidized glutathione + H2O  (cytosol)
   Genes: WP_090120590.1

2. Calcium / sodium antiporter (1:1) (CAt6pp)
   Calcium [cytosol] + Sodium [periplasm] ⇌ Sodium [cytosol] + Calcium [periplasm]
   Genes: WP_090126360.1

3. Chloride transport out via proton antiport (2:1) (periplasm) (CLt3_2pp)
   H+ [cytosol] + 2 Chloride [periplasm] → 2 Chloride [cytosol] + H+ [periplasm]
   Genes: WP_090118694.1

4. Cobalt (Co+2) transport out via proton antiport (periplasm) (COBALT2t3pp)
   Co2+ [cytosol] + H+ [periplasm] → H+ [cytosol] + Co2+ [periplasm]
   Genes: WP_090118540.1

5. 23dhbsz3  Fe III import (DHBSZ3FEtonex)
   H+ [periplasm] + 2-3-dihydroxybenzoylserine trimer-Fe-III [extracellular space] → H+ [cytosol] + 2-3-dihydroxybenzoylserine trimer-Fe-III [periplasm]

6. 23dhbsz3 Fe III transport via ABC system periplasm (DHBSZ3FEabcpp)
   ATP [cytosol] + H2O [cytosol] + 2-3-dihydroxybenzoylserine trimer-Fe-III [periplasm] → ADP [cytosol] + H+ [cytosol] + Phosphate [cytosol] + 2-3-dihydroxybenzoylserine trimer-Fe-III [cytosol]

7. Fe3dhbzs3 Fe III reduction and offloading (FEDHBZS3R3)
   Reduced riboflavin + 2 2-3-dihydroxybenzoylserine trimer-Fe-III → 2 Fe2+ + 2 H+ + Riboflavin + 2 2-3-dihydroxybenzoylserine trimer  (cytosol)

8. 23DHBS polymer hydrolase (DHBZS3H)
   H2O + 2-3-dihydroxybenzoylserine trimer → 2,3-dihydroxybenzoylserine + 2-3-dihydroxybenzoylserine dimer  (cytosol)

9. 23DHBS polymer hydrolase (DHBZS2H)
   H2O + 2-3-dihydroxybenzoylserine dimer → 2 2,3-dihydroxybenzoylserine  (cytosol)

10. Iron (II) transport via ABC system (periplasm) (FE2abcpp)
   ATP [cytosol] + H2O [cytosol] + Fe2+ [periplasm] → ADP [cytosol] + Fe2+ [cytosol] + H+ [cytosol] + Phosphate [cytosol]
   Genes: WP_090119600.1 or WP_090123239.1

11. Fe-enterobactin transport via ABC system (periplasm) (FEENTERabcpp), EC 3.6.3.34
   ATP [cytosol] + H2O [cytosol] + Fe-enterobactin [periplasm] → ADP [cytosol] + Fe-enterobactin [cytosol] + H+ [cytosol] + Phosphate [cytosol]

12. Fe-enterobactin reduction (Fe(III)-unloading) (FEENTERR3)
   2 Fe-enterobactin + Reduced riboflavin → 2 Enterochelin + 2 Fe2+ + 2 H+ + Riboflavin  (cytosol)

13. Enterochelin transport (secretion periplasm) (FEENTERtex)
   Enterochelin [periplasm] + H+ [periplasm] → H+ [cytosol] + Enterochelin [extracellular space]
   Genes: WP_090123461.1

14. Manganese (Mn+2) transport out via proton antiport (periplasm) (MN2t3pp)
   Mn2+ [cytosol] + H+ [periplasm] → H+ [cytosol] + Mn2+ [periplasm]
   Genes: WP_090118540.1

15. Sodium transport out via proton antiport (cytoplasm to periplasm) (NAt3pp)
   Sodium [cytosol] + H+ [periplasm] → H+ [cytosol] + Sodium [periplasm]
   Genes: WP_090121545.1 or WP_090124310.1

16. Ammonia reversible transport (periplasm) (NH4tpp)
   Ammonium [periplasm] ⇌ Ammonium [cytosol]
   Genes: none (spontaneous)

17. Nickle (Ni+2) transport out via proton antiport (periplasm) (NI2t3pp)
   Nickel [cytosol] + H+ [periplasm] → H+ [cytosol] + Nickel [periplasm]
   Genes: WP_090118540.1

18. Nitrate transport in via nitrite antiport (periplasm) (NO3t7pp)
   Nitrite [cytosol] + Nitrate [periplasm] → Nitrate [cytosol] + Nitrite [periplasm]

19. Sulfate transport in via proton symport (periplasm to cytoplasm) (SO4t2pp)
   H+ [periplasm] + Sulfate [periplasm] → H+ [cytosol] + Sulfate [cytosol]

20. Cadmium (Cd+2) transport out via proton antiport (periplasm) (CD2t3pp)
   Cadmium [cytosol] + H+ [periplasm] → H+ [cytosol] + Cadmium [periplasm]
   Genes: WP_090118540.1

21. Cadmium (+2) transport in via permease (no H+) (CD2tpp)
   Cadmium [periplasm] → Cadmium [cytosol]

22. Potassium transport in via proton symport (periplasm) (Kt2pp)
   H+ [periplasm] + Potassium [periplasm] → H+ [cytosol] + Potassium [cytosol]
   Genes: WP_090122185.1 or WP_090122593.1

23. Potassium transport out via proton antiport (periplasm) (Kt3pp)
   Potassium [cytosol] + H+ [periplasm] → H+ [cytosol] + Potassium [periplasm]
   Genes: WP_090121545.1

24. Zinc (Zn+2) ABC transporter, efflux (periplasm) (ZN2abcpp), EC 3.6.3.5
   ATP [cytosol] + H2O [cytosol] + Zinc [cytosol] → ADP [cytosol] + H+ [cytosol] + Phosphate [cytosol] + Zinc [periplasm]
   Genes: WP_090120013.1

25. Zinc transport in via permease (no H+) (ZN2tpp)
   Zinc [periplasm] → Zinc [cytosol]

26. Zinc (Zn+2) transport out via proton antiport (periplasm) (ZN2t3pp)
   Zinc [cytosol] + H+ [periplasm] → H+ [cytosol] + Zinc [periplasm]
   Genes: WP_090118540.1